Hydrogen sulfide biosynthesis in Luteibacter yeojuensis

Class: Sulfur metabolism. Proteins placed by automatic annotation (unreviewed entries).

Sub-pathway: sulfite from sulfate
Step 1 of 3: sulfate adenylyltransferase (EC 2.7.7.4); adenylyl-sulfate kinase (EC 2.7.1.25). Genes: cysC (VI08_08095, A0A0F3KVS0), cysC (HBF32_15205, A0A7X5QWT4)
  sulfate + ATP + H(+) = adenosine 5'-phosphosulfate + diphosphate [RHEA:18133]
  adenosine 5'-phosphosulfate + ATP = 3'-phosphoadenylyl sulfate + ADP + H(+) [RHEA:24152]
